Pathway: Galactose metabolism - Lentisphaerae bacterium WC36
KEGG pathway lbac00052
Organism: Lentisphaerae bacterium WC36 (Prokaryotes > Bacteria > Lentisphaerota > unclassified Lentisphaerota)
Projected from a reference pathway through KEGG orthologs, so not all of it need apply to this organism.
Only part of this genome's gene assignments is listed here.
Class: Metabolism > Carbohydrate metabolism

Galactose degradation, Leloir pathway, galactose => alpha-D-glucose-1P (module M00632, partly present)
1) D-Galactose <=> alpha-D-Galactose (R10619, EC 5.1.3.3). Catalysed by aldose 1-epimerase: LJT99_10310.
2) alpha-D-Galactose => alpha-D-Galactose 1-phosphate. ATP + alpha-D-Galactose <=> ADP + alpha-D-Galactose 1-phosphate (R01092, EC 2.7.1.6). Catalysed by galactokinase: galK (LJT99_03425).
3) alpha-D-Galactose 1-phosphate + UDP-glucose <=> UDP-alpha-D-galactose + D-Glucose 1-phosphate. Reaction R00955.
4) UDP-alpha-D-galactose <=> UDP-glucose. UDP-glucose <=> UDP-alpha-D-galactose (R00291, EC 5.1.3.2). Catalysed by UDP-glucose 4-epimerase: galE (LJT99_13840).

Further reactions
  D-Tagatose 6-phosphate <=> D-Tagatose 1,6-bisphosphate. D-Tagatose 6-phosphate + ATP <=> D-Tagatose 1,6-bisphosphate + ADP (R03236, EC 2.7.1.11). Catalysed by 6-phosphofructokinase 1: LJT99_11725.
  D-Tagatose 6-phosphate <=> D-Tagatose 1,6-bisphosphate. CTP + D-Tagatose 6-phosphate <=> CDP + D-Tagatose 1,6-bisphosphate (R03237, EC 2.7.1.11). Catalysed by 6-phosphofructokinase 1: LJT99_11725.
  D-Tagatose 6-phosphate <=> D-Tagatose 1,6-bisphosphate. UTP + D-Tagatose 6-phosphate <=> UDP + D-Tagatose 1,6-bisphosphate (R03238, EC 2.7.1.11). Catalysed by 6-phosphofructokinase 1: LJT99_11725.
  D-Tagatose 6-phosphate <=> D-Tagatose 1,6-bisphosphate. ITP + D-Tagatose 6-phosphate <=> IDP + D-Tagatose 1,6-bisphosphate (R03239, EC 2.7.1.11). Catalysed by 6-phosphofructokinase 1: LJT99_11725.
  Lactose => alpha-D-Glucose + D-Galactose. Lactose + H2O <=> alpha-D-Glucose + D-Galactose (R01678, EC 3.2.1.23). Catalysed by beta-galactosidase: LJT99_03845, LJT99_08895, LJT99_14210.
  Galactan => D-Galactose. Galactan + H2O <=> D-Galactose + Galactan (R01105, EC 3.2.1.23). Catalysed by beta-galactosidase: LJT99_03845, LJT99_08895, LJT99_14210.
  Sucrose => D-Glucose + D-Fructose. Sucrose + H2O <=> D-Fructose + D-Glucose (R00801, EC 3.2.1.20). Catalysed by alpha-glucosidase: LJT99_00455.
